# Protein biosynthesis > ribosome biogenesis > large ribosomal subunit (LSU) > LSU proteome > component RPL7

Organism: Carica papaya
Source: MapMan bin assignment (PLAZA 5.0)

Genes assigned to this bin (3):
- Cpa.g.sc10.93
- Cpa.g.sc21.235
- Cpa.g.sc72.55

Identifier: 17.1.2.1.5
Parent bin: Protein biosynthesis > ribosome biogenesis > large ribosomal subunit (LSU) > LSU proteome
